Organism: Tarenaya hassleriana
Source: MapMan bin assignment (PLAZA 5.0)

Genes assigned to this bin (2):
- THA.LOC104803282
- THA.LOC104823215

MapMan bin: Lipid metabolism > lipid degradation > triacylglycerol lipase activities > diacyl-/triacylglycerol lipase activities > lipase (Patatin/SDP)
Identifier: 5.7.1.2.1
Parent bin: Lipid metabolism > lipid degradation > triacylglycerol lipase activities > diacyl-/triacylglycerol lipase activities
